Riboflavin biosynthesis in Flavobacterium fluviale

Class: Cofactor biosynthesis. Proteins placed by automatic annotation (unreviewed entries).

Sub-pathway: 2-hydroxy-3-oxobutyl phosphate from D-ribulose 5-phosphate
Step 1 of 1: 3,4-dihydroxy-2-butanone-4-phosphate synthase (EC 4.1.99.12). Genes: ribB (HYN86_09835, A0A344LSI2)
  D-ribulose 5-phosphate = (2S)-2-hydroxy-3-oxobutyl phosphate + formate + H(+) [RHEA:18457]

Sub-pathway: 5-amino-6-(D-ribitylamino)uracil from GTP
Step 2 of 4: diaminohydroxyphosphoribosylaminopyrimidine deaminase (EC 3.5.4.26); 5-amino-6-(5-phosphoribosylamino)uracil reductase (EC 1.1.1.193). Genes: ribD (HYN86_20900, A0A344LYB8)
  2,5-diamino-6-hydroxy-4-(5-phosphoribosylamino)-pyrimidine + H2O + H(+) = 5-amino-6-(5-phospho-D-ribosylamino)uracil + NH4(+) [RHEA:21868]
  5-amino-6-(5-phospho-D-ribitylamino)uracil + NADP(+) = 5-amino-6-(5-phospho-D-ribosylamino)uracil + NADPH + H(+) [RHEA:17845]

Sub-pathway: riboflavin from 2-hydroxy-3-oxobutyl phosphate and 5-amino-6-(D-ribitylamino)uracil
Step 1 of 2: 6,7-dimethyl-8-ribityllumazine synthase (EC 2.5.1.78). Genes: ribH (HYN86_01050, A0A344LMX3)
  (2S)-2-hydroxy-3-oxobutyl phosphate + 5-amino-6-(D-ribitylamino)uracil = 6,7-dimethyl-8-(1-D-ribityl)lumazine + phosphate + 2 H2O + H(+) [RHEA:26152]
